Polypeptide chain elongation in Cryobacterium suzukii

Class: Protein biosynthesis. Proteins placed by automatic annotation (unreviewed entries).

Other members. Genes: efp (E3T39_02845, A0A4R9AJB9)
